Organism: Cucumis sativus
Source: MapMan bin assignment (MapMan store resource 536)

Genes assigned to this bin (4):
csav3_2g026750, csav3_ung209180, yp_004849342.1, csav3_5g023340

MapMan bin: Protein biosynthesis > organelle machinery > mitochondrial ribosome biogenesis > small ribosomal subunit proteome > component uS13c or uS13m
Identifier: 17.6.1.3.12
Parent bin: Protein biosynthesis > organelle machinery > mitochondrial ribosome biogenesis > small ribosomal subunit proteome
